(R)-pantothenate biosynthesis in Acinetobacter brisouii CIP 110357

Class: Cofactor biosynthesis. Proteins placed by automatic annotation (unreviewed entries).

Sub-pathway: (R)-pantoate from 3-methyl-2-oxobutanoate
Step 1 of 2: 3-methyl-2-oxobutanoate hydroxymethyltransferase (EC 2.1.2.11). Genes: panB (P255_00585, V2VXG8)
  (6R)-5,10-methylene-5,6,7,8-tetrahydrofolate + 3-methyl-2-oxobutanoate + H2O = 2-dehydropantoate + (6S)-5,6,7,8-tetrahydrofolate [RHEA:11824]
Step 2 of 2: 2-dehydropantoate 2-reductase (EC 1.1.1.169). Genes: P255_01229 (V2UT47)
  (R)-pantoate + NADP(+) = 2-dehydropantoate + NADPH + H(+) [RHEA:16233]

Sub-pathway: beta-alanine from L-aspartate
Step 1 of 1: aspartate 1-decarboxylase (EC 4.1.1.11). Genes: panD (P255_01874, V2URU9)
  L-aspartate + H(+) = beta-alanine + CO2 [RHEA:19497]

Sub-pathway: (R)-pantothenate from (R)-pantoate and beta-alanine
Step 1 of 1: pantoate--beta-alanine ligase (AMP-forming) (EC 6.3.2.1). Genes: panC (P255_00586, V2UUV8)
  (R)-pantoate + beta-alanine + ATP = (R)-pantothenate + AMP + diphosphate + H(+) [RHEA:10912]
